A KEGG organism pathway
Organism: Citrobacter freundii CFNIH1 (Prokaryotes > Bacteria > Enterobacteria > Citrobacter)
The steps and any description are KEGG's general ones. This genome's genes are matched to them by orthology.

[Reactions]
  L-Aspartate => L-Asparagine. ATP + L-Aspartate + Ammonia <=> AMP + Diphosphate + L-Asparagine (R00483, EC 6.3.1.1). Catalysed by aspartate--ammonia ligase: CFNIH1_06765.
  L-Asparagine => L-Aspartate. L-Asparagine + H2O <=> L-Aspartate + Ammonia (R00485, EC 3.5.1.1). Catalysed by L-asparaginase: ansB (CFNIH1_01755), CFNIH1_05170, ansA (CFNIH1_16125); L-asparaginase / beta-aspartyl-peptidase: CFNIH1_14275.
  3-Cyano-L-alanine => gamma-Glutamyl-beta-cyanoalanine. 3-Cyano-L-alanine + L-Glutamate <=> gamma-Glutamyl-beta-cyanoalanine + H2O (R03970, EC 2.3.2.2). Catalysed by gamma-glutamyltranspeptidase / glutathione hydrolase: ggt (CFNIH1_04850).
  3-Aminopropiononitrile => gamma-Glutamyl-beta-aminopropiononitrile. 3-Aminopropiononitrile + L-Glutamate <=> gamma-Glutamyl-beta-aminopropiononitrile + H2O (R03971, EC 2.3.2.2). Catalysed by gamma-glutamyltranspeptidase / glutathione hydrolase: ggt.
  Dhurrin => (S)-4-Hydroxymandelonitrile. Dhurrin + H2O <=> (S)-4-Hydroxymandelonitrile + beta-D-Glucose (R10035, EC 3.2.1.21). Catalysed by beta-glucosidase: CFNIH1_21920.
  Glycine <=> L-Serine. 5,10-Methylenetetrahydrofolate + Glycine + H2O <=> Tetrahydrofolate + L-Serine (R00945, EC 2.1.2.1). Catalysed by glycine hydroxymethyltransferase: CFNIH1_24150.
  Prunasin => Mandelonitrile. Prunasin + H2O <=> Mandelonitrile + D-Glucose (R02558, EC 3.2.1.21). Catalysed by beta-glucosidase: CFNIH1_21920.
  Amygdalin => Prunasin. Prunasin + D-Glucose <=> Amygdalin + H2O (R02985, EC 3.2.1.21). Catalysed by beta-glucosidase: CFNIH1_21920.
  Lotaustralin => (2R)-2-Hydroxy-2-methylbutanenitrile. Lotaustralin + H2O <=> (2R)-2-Hydroxy-2-methylbutanenitrile + beta-D-Glucose (R10039, EC 3.2.1.21). Catalysed by beta-glucosidase: CFNIH1_21920.
  Linamarin => Acetone cyanohydrin. Linamarin + H2O <=> Acetone cyanohydrin + beta-D-Glucose (R10040, EC 3.2.1.21). Catalysed by beta-glucosidase: CFNIH1_21920.

This pathway is Cyanoamino acid metabolism - Citrobacter freundii CFNIH1.
KEGG pathway cfd00460
Class: Metabolism > Metabolism of other amino acids
